Predicted complex ALDH3A1-TGM5
Organism: Homo sapiens
Complex Portal accession: CPX-20739

Components:
TGM5 (Protein-glutamine gamma-glutamyltransferase 5, UniProt O43548)
ALDH3A1 (Aldehyde dehydrogenase 3A1, UniProt P30838)

hu.MAP: huMAP3_01520.1
Evidence: machine learning method evidence used in automatic assertion (ECO:0008004)